Target: Snrpb
Organism: Rattus norvegicus (translated from human by orthology)
Identifier: P17136
Protein name: Small nuclear ribonucleoprotein-associated protein B

Regulation collected from pathway and interaction resources:
- A6KGU5 acts on Snrpb [BioGRID, HINT, HPRD, HPRD-phos; PMID 17709427, 18984161, 33961781, 35271311, 11720283, 15782174]
- Signalling regulators without a cited paper, each activates Snrpb: A0A8I5XWH8, A0A8I6A9Y1, A6J0D1, A6J711, A6K571, Aaas, Jak2, Nup188, Nup205, Nup210, Nup214, Nup35, Nup43, Nup50, Nup85, Nup88, Nup93, Nup98, Seh1l, Srsf2, Tpr, U2af1 [Wang]
- Myc (Myc proto-oncogene protein) induces transcription of Snrpb [DoRothEA-A, HTRI, HTRIdb, RegNetwork, TFactS, TRED, DoRothEA confidence A; PMID 12747840]
- Methylation at Arg108 by A6KGU5 [HPRD; PMID 11720283, 15782174]
- Methylation at Arg112 by A6KGU5 [HPRD; PMID 11720283, 15782174]
- Binding partners, no direction known: A0A8I5ZR44 [HINT, Wang; PMID 19325628, 33961781, 35271311]; A0A8I6A3U2 [HINT, Wang; PMID 19325628, 25555158, 30975767, 33961781, 35271311, 38196034]; A0A8I6A879 [HINT, HuRI; PMID 33961781]; A0A8I6AP78 [HINT, HuRI; PMID 34133714]; A6H9R3 [DIP, HINT, HPRD; PMID 15939020, 33961781, 35271311, 11748230]; A6HGR5 [HINT, SPIKE; PMID 29301961, 33961781, 35271311, 17353931]; A6IFZ1 [HINT, Wang; PMID 19325628, 25555158, 33961781, 35271311]; A6J025 [HuRI, IntAct; PMID 32296183, 38225382]; A6JE40 [HPRD, SPIKE; PMID 16169070]; A6JKJ9 [BioGRID, HINT, HPRD, IntAct, Lit-BM-17, Wang; PMID 34768043, 10025403, 10322216, 19325628, 21113136, 21516107, 25555158, 26912367, 28076346, 28502770, 28781166, 29301961, 29360106, 29361316, 30315277, 30705154, 30728453, 30975767, 32029631, 32494006, 33007253, 33243851, 33446560, 33509932, 33961781, 35271311, 35705093, 36797247, 36867703, 37165190, 37248947, 38196034, 38467876, 38467877, 38484052, 38658629, 38778104, 22365833, 18984161]; A6KSQ2 [HINT, IntAct, SPIKE; PMID 17353931, 33961781, 35271311, 17145710]; Ascc2 [HPRD, SPIKE; PMID 16169070]; B2RZ74 [HINT, Wang; PMID 19325628, 25555158, 26828962, 30975767, 33446560, 33961781, 35271311, 38196034, 38778104]; Cd2bp2 [DOMINO, HINT, HPRD, HuRI, IntAct, LMPID, Lit-BM-17, SPIKE; PMID 15105431, 16000308, 33961781, 34133714, 35271311, 25416956, 31515488, 32296183]; Clns1a [HINT, HPRD, HuRI, IntAct, Lit-BM-17; PMID 18984161, 33961781, 35271311, 11747828, 22365833]; Coil [HINT, HPRD, IntAct; PMID 11641277, 21070772, 35271311]; Ddx20 [HINT, HPRD; PMID 10601333, 33961781, 35271311]; Eftud2 [HINT, IntAct, SPIKE; PMID 17353931, 29301961, 29360106, 29361316, 33961781, 35271311, 35705093, 17145710]; Exosc8 [HINT, HuRI; PMID 34133714]; Gemin5 [HINT, HPRD, SPIKE; PMID 11714716, 33961781, 35271311, 17145710]; Gigyf2 [DOMINO, HPRD, SPIKE; PMID 16120600]; Lsm2 [HINT, HuRI; PMID 35271311]; Pnma1 [HuRI, IntAct; PMID 25416956, 32296183]; Prpf6 [HINT, IntAct, SPIKE; PMID 17353931, 33961781, 35271311, 17145710]; Psma3 [HPRD, SPIKE; PMID 16169070, 16713569]; Rfx6 [HuRI, IntAct; PMID 25416956, 32296183]; Sertad3 [HuRI, IntAct; PMID 32296183]; Sf3a2 [HINT, IntAct, SPIKE; PMID 33961781, 35271311, 17332742]; Skic2 [HPRD, SPIKE; PMID 15231747, 17145710]; Smn1 [BioGRID, HINT, HPRD, IntAct, SPIKE; PMID 11720283, 10556282, 16087681, 21072240, 33961781, 35271311, 9323129, 17145710]
- Binding partners, no direction known: Smndc1 [HINT, HPRD, SPIKE; PMID 15494309, 35271311, 17145710]; Snrnp200 [HINT, IntAct, SPIKE; PMID 17353931, 28781166, 33961781, 35271311, 17145710]; Snrpa [HINT, Wang; PMID 33961781, 35271311]; Snrpa1 [HINT, Wang; PMID 28076346, 28781166, 29361316, 30705154, 30975767, 32494006, 33243851, 33961781, 35271311, 36797247, 36867703, 38196034, 38778104]; Snrpb [HINT, HPRD; PMID 10025403, 35271311, 11756452]; Snrpb2 [HINT, Wang; PMID 33961781, 35271311]; Snrpc [HINT, Wang; PMID 19325628, 25555158, 30975767, 33961781, 35271311, 38196034]; Snrpd1 [HINT, HPRD, Wang; PMID 19325628, 21113136, 21516107, 25555158, 26912367, 28076346, 28502770, 28781166, 29301961, 29360106, 29361316, 30315277, 30705154, 30728453, 30975767, 32494006, 33007253, 33243851, 33446560, 33509932, 33961781, 35271311, 35705093, 36797247, 36867703, 37165190, 38196034, 38467876, 38467877, 38484052, 38658629, 38778104, 11714716]; Snrpd2l [HINT, Wang; PMID 19325628, 33961781, 35271311]; Snrpe [HINT, Wang; PMID 19325628, 33961781, 35271311]; Snrpel1 [HINT, Wang; PMID 19325628, 33961781, 35271311]; Snrpepl2 [HINT, Wang; PMID 19325628, 33961781, 35271311]; Snrpg [HINT, Wang; PMID 19325628, 25555158, 30975767, 33961781, 38778104]; Snrpg [HINT, Wang; PMID 19325628, 25555158, 30975767, 33961781, 38778104]; Snrpg-ps8 [HINT, Wang; PMID 19325628, 25555158, 30975767, 33961781, 38778104]; Strap [HINT, HPRD, SPIKE; PMID 15848170, 35271311]; Tfip11 [HINT, HuRI, IntAct; PMID 33961781, 34133714, 35271311, 25416956, 32296183]; Wdr77 [HINT, HPRD; PMID 11756452, 33961781, 35271311]